Circadian rhythm - fly - Antennarius striatus (striated frogfish)
KEGG pathway astr04711
Organism: Antennarius striatus (striated frogfish) (Eukaryotes > Animals > Fishes > other Teleostei)
Genes are placed on KEGG's reference pathway by orthology. The organism may not use every step.
Class: Organismal Systems > Environmental adaptation

Circadian rhythm is an internal biological clock, which enables to sustain an approximately 24-hour rhythm in the absence of environmental cues. In the fruit fly Drosophila melanogaster, seven genes that contribute to the central clock function are known: period (per), timeless (tim), Clock (Clk), cycle (cyc), vrille (vri), double-time (dbt), and shaggy (sgg). The core of the circadian clock consists of molecular feedback loops where per and tim gene products (PER and TIM proteins) eventually turn off their own transcription. The CLK/CYC heterodimer activates transcription of per and tim genes, while the PER and TIM repressor proteins accumulate in the cytoplasm. After nuclear entry of PER and TIM, transcription is inhibited by direct binding of the PER/TIM heterodimer to the CLK/CYC heterodimer. This shutoff lasts until the PER and TIM proteins are degraded allowing a new round of transcription to occur.

## Interactions and regulation (reference wiring, genes placed by orthology)
* csnk1e/137609606 [CSNK1E] phosphorylates per2/137596325 [PER2].
* per2/137596325 [PER2] activates the complex of csnk1e/137609606 [CSNK1E] + per2/137596325 [PER2].
* The complex of csnk1e/137609606 [CSNK1E] + per2/137596325 [PER2] changes state to the complex of csnk1e/137609606 [CSNK1E] + per2/137596325 [PER2].
* The complex of csnk1e/137609606 [CSNK1E] + per2/137596325 [PER2] changes state to the complex of csnk1e/137609606 [CSNK1E] + per2/137596325 [PER2].
* The complex of csnk1e/137609606 [CSNK1E] + per2/137596325 [PER2] inhibits the complex of bmal1a/137589081 [ARNTL] + clocka/clockb.
* The complex of bmal1a/137589081 [ARNTL] + clocka/clockb induces expression of per2/137596325 [PER2] and hlfb group (hlfb, dbpb, dbpa, hlfa).
* hlfb group induces expression of clocka/clockb and bmal1a/137589081 [ARNTL].
* The complex of lsm12b + atxn2/atxn2l/137588055 [ATXN2] indirectly activates per2/137596325 [PER2].

## Genes
* clocka (137598528): (RefSeq) circadian locomoter output cycles protein kaput isoform X1 [K02223; EC 2.3.1.48]
* clockb (137599955): (RefSeq) clock circadian regulator b isoform X1 [K02223; EC 2.3.1.48]
* 137589081: aryl hydrocarbon receptor nuclear translocator-like protein 1 [K02296]
* bmal1a (137593580): aryl hydrocarbon receptor nuclear translocator-like protein 1 [K02296]
* 137596325: period circadian protein 2 [K02633]
* per2 (137612084): period circadian protein 2 [K02633]
* gsk3ba (137604755): (RefSeq) glycogen synthase kinase-3 beta isoform X1 [K03083; EC 2.7.11.26]
* csnk1e (137587995): (RefSeq) casein kinase I [K08960; EC 2.7.11.1]
* 137609606: casein kinase I [K08960; EC 2.7.11.1]
* hlfb (137588370): hepatic leukemia factor [K09057]
* dbpb (137602164): hepatic leukemia factor [K09057]
* dbpa (137607394): hepatic leukemia factor [K09057]
* hlfa (137609214): hepatic leukemia factor [K09057]
* 137588055: ataxin-2 [K23625]
* atxn2 (137592993): ataxin-2 [K23625]
* atxn2l (137610101): ataxin-2 [K23625]
* lsm12b (137588953): protein LSM12 [K23643]
